AGORA2 Lachnospiraceae nov ERR1203972: Purine synthesis
Organism: Lachnospiraceae nov ERR1203972
11 reactions and 9 genes.
Reactions are grouped by the subsystem they have in other AGORA2 strains.

1. adenylsuccinate lyase (ADSL1r), EC 4.3.2.2
   N6-(1,2-Dicarboxyethyl)-AMP <=> AMP + Fumarate  (cytoplasm)
   Genes: ERR1203972.contigs.RAST.CDS.1528

2. adenylosuccinate lyase (ADSL2r), EC 4.3.2.2
   (S)-2-[5-Amino-1-(5-phospho-D-ribosyl)imidazole-4-carboxamido]succinate <=> 5-Amino-1-(5-Phospho-D-ribosyl)imidazole-4-carboxamide + Fumarate  (cytoplasm)
   Genes: ERR1203972.contigs.RAST.CDS.1528

3. Phosphoribosylaminoimidazolecarboxamide Formyltransferase (AICART), EC 2.1.2.3
   10-Formyltetrahydrofolate + 5-Amino-1-(5-Phospho-D-ribosyl)imidazole-4-carboxamide <=> 5-Formamido-1-(5-phospho-D-ribosyl)imidazole-4-carboxamide + 5,6,7,8-Tetrahydrofolate  (cytoplasm)
   Genes: ERR1203972.contigs.RAST.CDS.305 and ERR1203972.contigs.RAST.CDS.305

4. IMP Cyclohydrolase (IMPC), EC 2.1.2.3, 3.5.4.10
   H2O + IMP <=> 5-Formamido-1-(5-phospho-D-ribosyl)imidazole-4-carboxamide  (cytoplasm)
   Genes: ERR1203972.contigs.RAST.CDS.305 and ERR1203972.contigs.RAST.CDS.305

5. Glutamine Phosphoribosyldiphosphate Amidotransferase (GLUPRT), EC 2.4.2.14
   L-glutamine + H2O + 5-Phospho-alpha-D-ribose 1-diphosphate => L-glutamate + Diphosphate + 5-Phospho-beta-D-ribosylamine  (cytoplasm)
   Genes: ERR1203972.contigs.RAST.CDS.1529

6. phosphoribosylglycinamide synthetase (PRAGS), EC 6.3.4.13
   ATP + Glycine + 5-Phospho-beta-D-ribosylamine => ADP + N1-(5-Phospho-D-ribosyl)glycinamide + H+ + phosphate  (cytoplasm)
   Genes: ERR1203972.contigs.RAST.CDS.1494

7. phosphoribosylglycinamide formyltransferase, irreversible (GARFTi), EC 2.1.2.2
   10-Formyltetrahydrofolate + N1-(5-Phospho-D-ribosyl)glycinamide => N2-Formyl-N1-(5-phospho-D-ribosyl)glycinamide + H+ + 5,6,7,8-Tetrahydrofolate  (cytoplasm)
   Genes: ERR1203972.contigs.RAST.CDS.1495

8. Phosphoribosylformylglycinamidine Synthase (PRFGS), EC 6.3.5.3
   ATP + N2-Formyl-N1-(5-phospho-D-ribosyl)glycinamide + L-glutamine + H2O => ADP + 2-(Formamido)-N1-(5-phospho-D-ribosyl)acetamidine + L-glutamate + H+ + phosphate  (cytoplasm)
   Genes: ERR1203972.contigs.RAST.CDS.1510 and unknown gene and ERR1203972.contigs.RAST.CDS.1510

9. phosphoribosylaminoimidazole synthase (PRAIS), EC 6.3.3.1
   ATP + 2-(Formamido)-N1-(5-phospho-D-ribosyl)acetamidine => ADP + 5-amino-1-(5-phospho-D-ribosyl)imidazole + 2 H+ + phosphate  (cytoplasm)
   Genes: ERR1203972.contigs.RAST.CDS.1496

10. Phosphoribosylaminoimidazole carboxylase (AIRC4), EC 4.1.1.21
   5-amino-1-(5-phospho-D-ribosyl)imidazole + ATP + Bicarbonate => 5-amino-1-(5-phospho-D-ribosyl)imidazole-4-carboxylate + ADP + H+ + phosphate  (cytoplasm)
   Genes: unknown gene and ERR1203972.contigs.RAST.CDS.1497

11. phosphoribosylaminoimidazolesuccinocarboxamide synthase (PRASCSi), EC 6.3.2.6
   5-amino-1-(5-phospho-D-ribosyl)imidazole-4-carboxylate + L-aspartate + ATP => (S)-2-[5-Amino-1-(5-phospho-D-ribosyl)imidazole-4-carboxamido]succinate + ADP + H+ + phosphate  (cytoplasm)
   Genes: ERR1203972.contigs.RAST.CDS.1366